Selenocysteinyl-tRNA(Sec) biosynthesis in Neobacillus cucumis

Class: Aminoacyl-tRNA biosynthesis. Proteins placed by automatic annotation (unreviewed entries).

Sub-pathway: L-seryl-tRNA(Sec) from L-serine and tRNA(Sec)
Step 1 of 1: serine--tRNA ligase (EC 6.1.1.11). Genes: serS (CVD27_20465, A0A2N5H9U9)
  tRNA(Ser) + L-serine + ATP = L-seryl-tRNA(Ser) + AMP + diphosphate + H(+) [RHEA:12292]
  tRNA(Sec) + L-serine + ATP = L-seryl-tRNA(Sec) + AMP + diphosphate + H(+) [RHEA:42580]

Sub-pathway: selenocysteinyl-tRNA(Sec) from L-seryl-tRNA(Sec) (bacterial route)
Step 1 of 1: L-seryl-tRNA(Sec) selenium transferase (EC 2.9.1.1). Genes: selA (CVD27_01235, A0A2N5HVE8)
  L-seryl-tRNA(Sec) + selenophosphate + H(+) = L-selenocysteinyl-tRNA(Sec) + phosphate [RHEA:22728]
